One subsystem of 9544 (GEMsforTrophicLevels), a genome-scale metabolic model of Macaca mulatta: 46 reactions and 54 genes.

1. HMR_3877, EC 3.3.1.1
   H2O + SAH => adenosine + homocysteine  (cytosol)
   Genes: AHCY or AHCYL2 or AHCYL1
   Evidence: PMID 8093102

2. HMR_3879, EC 4.2.1.22
   homocysteine + serine => H2O + L-cystathionine  (cytosol)
   Genes: CBS
   Evidence: PMID 681363

3. HMR_3881, EC 4.4.1.1
   H2O + L-cystathionine => 2-oxobutyrate + cysteine + H+ + NH3  (cytosol)
   Genes: CTH
   Evidence: PMID 10212249, 629532

4. HMR_3912, EC 2.6.1.1, 2.6.1.3
   AKG + cysteine <=> glutamate + mercaptopyruvate  (cytosol)
   Genes: GOT2 or GOT1
   Evidence: PMID 7426616, 7719646

5. HMR_5391, EC 2.6.1.5
   4-methylthio-2-oxobutanoic acid + glutamate => AKG + methionine  (cytosol)
   Genes: TAT

6. HMR_8066, EC 2.6.1.1, 2.6.1.3
   3-sulfopyruvate + glutamate <=> AKG + L-cysteate  (cytosol)
   Genes: GOT2 or GOT1

7. HMR_3875, EC 2.5.1.6
   ATP + H2O + methionine => Pi + PPi + SAM  (cytosol)
   Genes: MAT2A or MAT2B or MAT1A
   Evidence: PMID 7213623

8. HMR_3919, EC 3.5.1.14
   H2O + N-acetylmethionine <=> acetate + methionine  (cytosol)
   Genes: LOC100425407
   Evidence: PMID 9518469

9. HMR_5390, EC 1.4.3.2
   H2O + methionine + O2 => 4-methylthio-2-oxobutanoic acid + H+ + H2O2 + NH3  (cytosol)
   Genes: IL4I1

10. Methionine Transaminase, EC 3.1.1.3
   methionine + pyruvate <=> alanine + 4-Methyl-Thio-Oxo-Butyrate  (cytosol)
   Evidence: PMID 1770796, 3689352, 7848263, 619045

11. Methionine Decarboxylase, EC 3.1.1.3
   H+ + 4-Methyl-Thio-Oxo-Butyrate => CO2 + 3-Methyl-Thio-Propionate  (cytosol)
   Evidence: PMID 100496, 619045

12. HMR_3928, EC 2.8.1.2
   H+ + mercaptopyruvate + sulfite => H2S2O3 + pyruvate  (cytosol)
   Genes: TST or MPST
   Evidence: PMID 1953758, 851908

13. L-Cysteine L-Homocysteine-Lyase (Deaminating), EC 4.4.1.1
   cysteine + H2O <=> H+ + H2S + NH4+ + pyruvate  (cytosol)
   Genes: CTH
   Evidence: PMID 10212249, 629532

14. HMR_4323, EC 4.2.1.22
   H+ + H2S + serine => cysteine + H2O  (cytosol)
   Genes: CBS
   Evidence: PMID 681363

15. HMR_3995, EC 1.8.1.9
   cystine + H+ + NADPH <=> 2 cysteine + NADP+  (cytosol)
   Genes: TXNRD3 or TXNRD1 or TXNRD2 or ATG9B
   Evidence: PMID 18042542

16. L-Cysteine:NAD+ Oxidoreductase;, EC 1.8.1.6
   cystine + H+ + NADH <=> 2 cysteine + NAD+  (cytosol)

17. HMR_4302, EC 4.4.1.1, 4.4.1.8
   cysteine + H2O => 2 H+ + H2S + NH3 + pyruvate  (cytosol)
   Genes: CTH
   Evidence: PMID 10212249, 629532

18. HMR_8682
   cystine + 2 GSH <=> 2 cysteine + GSSG  (cytosol)

19. HMR_8685
   3-mercaptolactate + cysteine + NAD+ => 3-mercaptolactate-cysteine-disulfide + H+ + NADH  (cytosol)

20. Formation of Sulfocysteine
   cysteine + H+ + sulfite <=> S-Sulfo-L-Cysteine  (cytosol)
   Evidence: PMID 2621485

21. Formation of Homocystine
   2 GSH + L-Homocystine <=> GSSG + 2 homocysteine  (cytosol)
   Evidence: PMID 6808450, 24302617

22. HMR_3917, EC 2.1.1.13
   5-methyl-THF + homocysteine => H+ + methionine + THF  (cytosol)
   Genes: MTR
   Evidence: PMID 7961628, 9013615

23. HMR_3920, EC 3.1.1.2
   H2O + homocysteine-thiolactone <=> H+ + homocysteine  (cytosol)
   Genes: PON1 or PON3 or PON2
   Evidence: PMID 12234471, 11226414

24. 3-Mercaptopyruvate:Cyanide Sulfurtransferase, EC 2.8.1.2
   mercaptopyruvate + sulfite => pyruvate + thiosulfate  (cytosol)
   Genes: TST or MPST

25. HMR_6518, EC 2.8.1.2
   hydrogen-cyanide + mercaptopyruvate => H+ + pyruvate + thiocyanate  (cytosol)
   Genes: TST or MPST

26. HMR_6523, EC 1.11.1.7, 1.2.4.4, 1.8.1.4
   H+ + H2O2 + thiocyanate <=> H2O + hypothiocyanite  (cytosol)
   Genes: LPO or PXDNL or BCKDHB or DLD or PRDX6 or EPX or ENSMMUG00000014346 or PXDN or ENSMMUG00000052114

27. HMR_6519, EC 1.1.1.27
   3-mercaptolactate + NAD+ <=> H+ + mercaptopyruvate + NADH  (cytosol)
   Genes: UEVLD or LOC706110 or LDHAL6A or LDHC or LOC693802 or ENSMMUG00000028941 or ENSMMUG00000031412 or LDHAL6B

28. HMR_3922, EC 2.3.1.1
   CoA + H+ + N-acetyl-L-cystathionine <=> acetyl-CoA + L-cystathionine  (mitochondria)
   Genes: NAGS
   Evidence: PMID 7126172

29. HMR_5418, EC 2.3.1.1
   CoA + H+ + N-acetylmethionine <=> acetyl-CoA + methionine  (mitochondria)
   Genes: NAGS
   Evidence: PMID 12594532, 12459178

30. HMR_5419, EC 2.3.1.1
   CoA + H+ + N-acetyl-L-cysteine <=> acetyl-CoA + cysteine  (mitochondria)
   Genes: NAGS
   Evidence: PMID 8898873, 7126172

31. HMR_8684, EC 2.6.1.1
   AKG + cysteine <=> glutamate + mercaptopyruvate  (mitochondria)
   Genes: GOT2

32. HMR_8067, EC 2.6.1.1, 2.6.1.3
   3-sulfopyruvate + glutamate <=> AKG + L-cysteate  (mitochondria)
   Genes: GOT2

33. HMR_4072, EC 2.1.1.37
   DNA + SAM => DNA-5-methylcytosine + H+ + SAH  (cytosol)
   Genes: (DNMT1 and DNMT3B) or DNMT3L or DNMT3A or TRDMT1

34. HMR_5381
   PAPS + thioredoxin => 2 H+ + oxidized thioredoxin + PAP + sulfite  (cytosol)
   Genes: ENSMMUG00000022330

35. HMR_5385, EC 5.3.1.23
   methylthioribose-1p => S-methyl-5-thio-D-ribulose-1-phosphate  (cytosol)
   Genes: ENSMMUG00000018068

36. HMR_5386, EC 4.2.1.109
   S-methyl-5-thio-D-ribulose-1-phosphate => 2,3-diketo-5-methylthiopentyl-1-phosphate + H2O  (cytosol)
   Genes: APIP

37. HMR_5388, EC 1.13.11.53
   1,2-dihydroxy-5-(methylthio)pent-1-en-3-one + O2 => 3-(methylthio)propionic acid + CO + formate + 2 H+  (cytosol)
   Genes: ADI1

38. Acireductone Dixoygenase 1, EC 1.13.11.54
   1,2-dihydroxy-5-(methylthio)pent-1-en-3-one + O2 => 4-methylthio-2-oxobutanoic acid + formate + 2 H+  (cytosol)
   Genes: ADI1
   Evidence: PMID 21749716

39. HMR_6520, EC 2.8.1.1
   hydrogen-cyanide + thiosulfate <=> H+ + sulfite + thiocyanate  (mitochondria)
   Genes: TST or MPST
   Evidence: PMID 1953758, 9070219

40. HMR_4189, EC 1.8.3.1
   H2O + O2 + sulfite => H2O2 + sulfate  (mitochondria)
   Genes: SUOX
   Evidence: PMID 12763039, 16475804, 17459792

41. HMR_8062
   dehydroalanine + NADPH + PAPS => L-cysteate + NADP+ + PAP  (cytosol)
   Genes: ENSMMUG00000022330

42. HMR_8068, EC 1.1.1.37
   (S)-3-sulfolactate + NAD+ <=> 3-sulfopyruvate + H+ + NADH  (cytosol)
   Genes: MDH1 or MDH1B

43. HMR_8069, EC 1.1.1.37
   (S)-3-sulfolactate + NAD+ <=> 3-sulfopyruvate + H+ + NADH  (mitochondria)
   Genes: MDH2

44. HMR_8641, EC 2.1.1.37
   DNA + SAM => DNA-5-methylcytosine + H+ + SAH  (nucleus)
   Genes: (DNMT1 and DNMT3B) or DNMT3L or DNMT3A or TRDMT1

45. HMR_8683
   cystine + H2O => H+ + NH3 + pyruvate + thiocysteine  (cytosol)
   Genes: CTH

46. Hypotaurine Oxidase, Extracellular
   O2 + 2 hypotaurine => 2 taurine  (extracellular)

Genes: MAT2A, MAT2B, MAT1A, AHCY, AHCYL2, AHCYL1, CBS, CTH, GOT2, GOT1, MTR, LOC100425407, PON1, PON3, PON2, NAGS, TST, MPST, TXNRD3, TXNRD1, TXNRD2, ATG9B, DNMT1, DNMT3B, DNMT3L, DNMT3A, TRDMT1, SUOX, ENSMMUG00000022330, ENSMMUG00000018068, APIP, ADI1, IL4I1, TAT, UEVLD, LOC706110, LDHAL6A, LDHC, LOC693802, ENSMMUG00000028941, ENSMMUG00000031412, LDHAL6B, LPO, PXDNL, BCKDHB, DLD, PRDX6, EPX, ENSMMUG00000014346, PXDN, ENSMMUG00000052114, MDH1, MDH1B, MDH2

Subsystem: Cysteine and methionine metabolism